Organism: Oryza sativa Japonica Group
Source: MapMan bin assignment (MapMan store resource 541)

Glutamine:fructose-6-phosphate amidotransferase (2):
LOC4349694, LOC4351413

Glucosamine 6-phosphate (2):
LOC4347432, LOC9266241

Mutase (1):
- LOC4342646 (phosphoacetylglucosamine mutase-like)

Pyrophosphorylase (2):
LOC4336977, LOC4344934

MapMan bin: Carbohydrate metabolism > nucleotide sugar biosynthesis > UDP-N-acetylglucosamine biosynthesis > de novo biosynthesis
Identifier: 3.13.9.1
Parent bin: Carbohydrate metabolism > nucleotide sugar biosynthesis > UDP-N-acetylglucosamine biosynthesis
Child terms with annotated genes: Carbohydrate metabolism > nucleotide sugar biosynthesis > UDP-N-acetylglucosamine biosynthesis > de novo biosynthesis > glutamine:fructose-6-phosphate amidotransferase (2); Carbohydrate metabolism > nucleotide sugar biosynthesis > UDP-N-acetylglucosamine biosynthesis > de novo biosynthesis > glucosamine 6-phosphate N-acetyltransferase (2); Carbohydrate metabolism > nucleotide sugar biosynthesis > UDP-N-acetylglucosamine biosynthesis > de novo biosynthesis > N-acetylglucosamine-phosphate mutase (1); Carbohydrate metabolism > nucleotide sugar biosynthesis > UDP-N-acetylglucosamine biosynthesis > de novo biosynthesis > UDP-N-acetylglucosamine pyrophosphorylase (2)
